Organism: Vreelandella subterranea. Proteins placed by automatic annotation (unreviewed entries).

Sub-pathway: (S)-allantoin from urate
Step 3 of 3: 2-oxo-4-hydroxy-4-carboxy-5-ureidoimidazoline decarboxylase (EC 4.1.1.97). Genes: SAMN04487958_103179 (A0A1H9SEM3)
  5-hydroxy-2-oxo-4-ureido-2,5-dihydro-1H-imidazole-5-carboxylate + H(+) = (S)-allantoin + CO2 [RHEA:26301]

Pathway: urate degradation (purine metabolism) in Vreelandella subterranea.
